MapMan bin: Multi-process regulation > calcium homeostasis > Ca2+-dependent signalling > CML-type calcium sensor activities > calcium sensor *(CML2/3/++)
Species: Solanum tuberosum
Database: MapMan bin assignment (Mercator4 v7, UniTato)
Identifier: 27.8.1.2.1
Parent bin: Multi-process regulation > calcium homeostasis > Ca2+-dependent signalling > CML-type calcium sensor activities

Genes assigned to this bin (54):
- Soltu.DM.11G025280
- Soltu.DM.02G007240
- Soltu.DM.12G000810
- Soltu.DM.02G009590
- Soltu.DM.02G034080
- Soltu.DM.10G027620
- Soltu.DM.02G008130
- Soltu.DM.06G013340
- Soltu.DM.04G012040
- Soltu.DM.03G000090
- Soltu.DM.02G026800
- Soltu.DM.03G020730
- Soltu.DM.01G000660
- Soltu.DM.02G007250
- Soltu.DM.05G020480
- Soltu.DM.02G031620
- Soltu.DM.09G015370
- Soltu.DM.11G024610
- Soltu.DM.10G030290
- Soltu.DM.01G005840
- Soltu.DM.10G018290
- Soltu.DM.12G026720
- Soltu.DM.11G025310
- Soltu.DM.03G030060
- Soltu.DM.12G000920
- Soltu.DM.03G028440
- Soltu.DM.10G026220
- Soltu.DM.08G022300
- Soltu.DM.03G033180
- Soltu.DM.01G007760
- Soltu.DM.04G001310
- Soltu.DM.01G044870
- LOC102594210 (calmodulin-like protein 3)
- Soltu.DM.06G025830
- Soltu.DM.06G029230
- Sotub02g030020
- Soltu.DM.07G003370
- Soltu.DM.11G024600
- Soltu.DM.04G024930
- Soltu.DM.06G024890
- Soltu.DM.10G027990
- Soltu.DM.06G028600
- Soltu.DM.03G006240
- LOC102594147 (polcalcin Nic t 1)
- Soltu.DM.06G014980
- Soltu.DM.03G019390
- Soltu.DM.04G003370
- Soltu.DM.01G047720
- Soltu.DM.11G024620
- Soltu.DM.12G000830
- Soltu.DM.04G024920
- Soltu.DM.11G024590
- Sotub06g035450
- Soltu.DM.03G015750
